Organism: Oropetium thomaeum
Source: MapMan bin assignment (PLAZA 5.0)

Genes assigned to this bin (1):
- Ot_Chr3_g12935

MapMan bin: Protein modification > phosphorylation > AGC protein kinase superfamily > protein kinase (PDK)
Identifier: 18.4.6.2
Parent bin: Protein modification > phosphorylation > AGC protein kinase superfamily
